Organism: Kalanchoe laxiflora
Source: PlantRegMap (part 2 of 2)
Method: promoter scan with the factor's binding motif, no further support

Genes with the motif in their promoter, continued:
Kaladp0011s0342 Kaladp0061s0087 Kaladp0055s0324 Kaladp0076s0025 Kaladp0092s0210 Kaladp0427s0033 Kaladp0089s0107 Kaladp0053s0256 Kaladp0777s0001 Kaladp0093s0014 Kaladp0001s0264 Kaladp0030s0149 Kaladp0016s0085 Kaladp0040s0147 Kaladp0048s0737 Kaladp0024s0924 Kaladp1307s0001 Kaladp0053s0136 Kaladp0062s0223 Kaladp0011s1278 Kaladp0037s0376 Kaladp0878s0051 Kaladp0053s0563 Kaladp0748s0017 Kaladp0060s0497
Kaladp0003s0040 Kaladp0058s0038 Kaladp0840s0004 Kaladp0098s0204 Kaladp0168s0016 Kaladp0067s0297 Kaladp0351s0017 Kaladp0048s0056 Kaladp0024s0035 Kaladp0024s0845 Kaladp0018s0108 Kaladp0067s0154 Kaladp0048s0753 Kaladp0010s0166 Kaladp0036s0280 Kaladp0042s0096 Kaladp0086s0011 Kaladp0032s0011 Kaladp0079s0093 Kaladp0050s0302 Kaladp0095s0188 Kaladp0024s0030 Kaladp0068s0291 Kaladp0071s0458 Kaladp0034s0021
Kaladp0035s0010 Kaladp0098s0069 Kaladp0058s0319 Kaladp0071s0421 Kaladp0024s0999 Kaladp0011s0283 Kaladp0039s0273 Kaladp0037s0170 Kaladp0067s0302 Kaladp0098s0057 Kaladp0088s0109 Kaladp0050s0060 Kaladp0024s0125 Kaladp0168s0012 Kaladp0395s0043 Kaladp0040s0018 Kaladp0262s0033 Kaladp0045s0021 Kaladp0011s1116 Kaladp0010s0190 Kaladp0053s0689 Kaladp0039s0194 Kaladp0046s0167 Kaladp0055s0042 Kaladp0096s0061
Kaladp0075s0052 Kaladp0036s0159 Kaladp0018s0118 Kaladp0262s0035 Kaladp0048s0261 Kaladp0055s0146 Kaladp0100s0108 Kaladp0538s0014 Kaladp0034s0076 Kaladp0047s0218 Kaladp0058s0525 Kaladp0040s0291 Kaladp0096s0083 Kaladp0921s0003 Kaladp0050s0013 Kaladp0024s0732 Kaladp0037s0256 Kaladp0031s0045 Kaladp0040s0251 Kaladp0040s0720 Kaladp0048s0244 Kaladp0084s0046 Kaladp0058s0605 Kaladp0008s0268 Kaladp1113s0002
Kaladp0008s0798 Kaladp0607s0056 Kaladp0029s0114 Kaladp0101s0157 Kaladp0809s0103 Kaladp0040s0533 Kaladp0024s0908 Kaladp0095s0429 Kaladp0088s0015 Kaladp0084s0049 Kaladp0081s0184 Kaladp0051s0097 Kaladp0039s0588 Kaladp0078s0014 Kaladp0037s0027 Kaladp0010s0167 Kaladp0032s0404 Kaladp0081s0396 Kaladp0515s0065 Kaladp0055s0376 Kaladp0037s0431 Kaladp0081s0209 Kaladp0060s0319 Kaladp1000s0002 Kaladp0059s0351
Kaladp0012s0082 Kaladp0039s0758 Kaladp0515s0045 Kaladp0967s0018 Kaladp0040s0334 Kaladp0057s0142 Kaladp0016s0027 Kaladp0051s0051 Kaladp0024s0137 Kaladp0024s0083 Kaladp0043s0035 Kaladp0024s0959 Kaladp0053s0611 Kaladp0008s0842 Kaladp0096s0162 Kaladp0064s0060 Kaladp0921s0021 Kaladp0040s0711 Kaladp0093s0050 Kaladp0010s0154 Kaladp0099s0011 Kaladp0094s0018 Kaladp0734s0005 Kaladp0039s0109 Kaladp1213s0002
Kaladp0043s0041 Kaladp0002s0101 Kaladp0011s0225 Kaladp0094s0074 Kaladp0006s0009 Kaladp0040s0686 Kaladp0095s0779 Kaladp0039s0596 Kaladp0051s0013 Kaladp0024s0584 Kaladp0095s0797 Kaladp0095s0486 Kaladp0515s0158 Kaladp0020s0192 Kaladp0027s0066 Kaladp0089s0099 Kaladp0022s0161 Kaladp0033s0233 Kaladp0084s0029 Kaladp0046s0067 Kaladp0048s0567 Kaladp0061s0155 Kaladp0012s0081 Kaladp1246s0001 Kaladp0039s0381
Kaladp0003s0092 Kaladp0071s0107 Kaladp0060s0351 Kaladp1222s0041 Kaladp0061s0154 Kaladp0083s0020 Kaladp0087s0023 Kaladp0059s0079 Kaladp0060s0424 Kaladp0577s0001 Kaladp0067s0196 Kaladp0101s0216 Kaladp0912s0003 Kaladp0037s0304 Kaladp0011s0987 Kaladp0095s0836 Kaladp0024s0014 Kaladp0010s0063 Kaladp0012s0015 Kaladp0070s0133 Kaladp0098s0211 Kaladp0095s0558 Kaladp0100s0120 Kaladp0101s0022 Kaladp0022s0091
Kaladp0031s0114 Kaladp0100s0121 Kaladp0045s0086 Kaladp0039s0488 Kaladp0060s0395 Kaladp0039s0461 Kaladp0082s0162 Kaladp0515s0185 Kaladp0018s0255 Kaladp0032s0319 Kaladp0011s0833 Kaladp0010s0026 Kaladp0033s0243 Kaladp0095s0515 Kaladp0095s0360 Kaladp0045s0088 Kaladp0055s0397 Kaladp0101s0210 Kaladp0079s0128 Kaladp0095s0197 Kaladp0037s0466 Kaladp0008s0655 Kaladp0024s0195 Kaladp0059s0330 Kaladp0060s0377
Kaladp0037s0384 Kaladp0048s0530 Kaladp0003s0010 Kaladp0059s0014 Kaladp0058s0476 Kaladp0011s1144 Kaladp0049s0014 Kaladp0043s0172 Kaladp0011s0051 Kaladp0092s0110 Kaladp0747s0025 Kaladp0015s0087 Kaladp0070s0160 Kaladp0131s0015 Kaladp0040s0087 Kaladp0779s0006 Kaladp0571s0002 Kaladp0074s0071 Kaladp0072s0028 Kaladp0538s0016 Kaladp0071s0225 Kaladp0016s0125 Kaladp0048s0626 Kaladp0011s0011 Kaladp0027s0070
Kaladp0001s0141 Kaladp0024s0260 Kaladp0058s0498 Kaladp0042s0208 Kaladp0607s0057 Kaladp0037s0369 Kaladp0087s0045 Kaladp0015s0044 Kaladp0015s0011 Kaladp0028s0066 Kaladp0062s0051 Kaladp0069s0082 Kaladp0024s0736 Kaladp0008s0417 Kaladp0059s0104 Kaladp0039s0679 Kaladp0075s0015 Kaladp0048s0279 Kaladp0040s0105 Kaladp0086s0022 Kaladp0024s0635 Kaladp0039s0258 Kaladp0039s0117 Kaladp0022s0171 Kaladp0047s0037
Kaladp0008s0381 Kaladp0018s0003 Kaladp0060s0192 Kaladp0086s0048 Kaladp0011s1295 Kaladp0016s0083 Kaladp0045s0235 Kaladp0076s0321 Kaladp0033s0004 Kaladp0033s0116 Kaladp0032s0158 Kaladp0011s0559 Kaladp0902s0001 Kaladp0003s0120 Kaladp1207s0007 Kaladp0011s0793 Kaladp0100s0068 Kaladp0036s0235 Kaladp0039s0681 Kaladp0101s0031 Kaladp0095s0843 Kaladp0076s0082 Kaladp0095s0799 Kaladp0036s0021 Kaladp0074s0027
Kaladp0024s0915 Kaladp0083s0029 Kaladp0734s0006 Kaladp0047s0208 Kaladp0080s0121 Kaladp0024s0269 Kaladp0067s0183 Kaladp0055s0053 Kaladp0383s0002 Kaladp0095s0017 Kaladp1000s0001 Kaladp0040s0095 Kaladp0098s0263 Kaladp0060s0175 Kaladp0024s0292 Kaladp0020s0008 Kaladp1324s0001 Kaladp0030s0082 Kaladp0039s0083 Kaladp0032s0305 Kaladp0045s0413 Kaladp0095s0559 Kaladp0033s0091 Kaladp0048s0333 Kaladp0056s0137
Kaladp0067s0184 Kaladp0037s0230 Kaladp0868s0042 Kaladp0042s0229 Kaladp0022s0014 Kaladp0073s0122 Kaladp0044s0014 Kaladp0039s0399 Kaladp0080s0044 Kaladp0098s0133 Kaladp0043s0164 Kaladp0921s0012 Kaladp0045s0121 Kaladp0630s0032 Kaladp0048s0258 Kaladp0610s0003 Kaladp0031s0058 Kaladp0047s0253 Kaladp0048s0356 Kaladp0022s0253 Kaladp0091s0052 Kaladp0099s0032 Kaladp0040s0575 Kaladp0096s0062 Kaladp0102s0031
Kaladp0071s0232 Kaladp0079s0016 Kaladp0091s0176 Kaladp0088s0119 Kaladp0018s0096 Kaladp0778s0004 Kaladp0048s0555 Kaladp0050s0226 Kaladp0008s0460 Kaladp0101s0061 Kaladp0068s0141 Kaladp0011s1371 Kaladp0092s0033 Kaladp0011s1222 Kaladp0606s0022 Kaladp0099s0002 Kaladp0008s0375 Kaladp0033s0200 Kaladp0081s0239 Kaladp0011s0001 Kaladp0062s0190 Kaladp0058s0407 Kaladp0033s0177 Kaladp0008s0802 Kaladp0058s0406
Kaladp0006s0001 Kaladp0018s0033 Kaladp0008s0295 Kaladp0018s0299 Kaladp0012s0079 Kaladp0011s0607 Kaladp0010s0129 Kaladp0032s0340 Kaladp0003s0113 Kaladp0001s0209 Kaladp0002s0050 Kaladp0005s0018 Kaladp0055s0119 Kaladp0008s0813 Kaladp0067s0269 Kaladp0076s0260 Kaladp0048s0918 Kaladp0059s0111 Kaladp1279s0005 Kaladp0607s0024 Kaladp0079s0060 Kaladp0039s0331 Kaladp0036s0050 Kaladp0011s1231 Kaladp0096s0001
Kaladp0053s0610 Kaladp1001s0006 Kaladp0048s0616 Kaladp0042s0141 Kaladp0515s0214 Kaladp0062s0026 Kaladp0008s0537 Kaladp0095s0153 Kaladp0030s0005 Kaladp0016s0175 Kaladp0039s0019 Kaladp0026s0058 Kaladp0323s0003 Kaladp0010s0148 Kaladp0045s0208 Kaladp0039s0497 Kaladp0018s0242 Kaladp0062s0098 Kaladp0929s0002 Kaladp0033s0158 Kaladp0059s0340 Kaladp0011s0606 Kaladp0016s0350 Kaladp0046s0246 Kaladp0756s0006
Kaladp0054s0031 Kaladp0046s0247 Kaladp0024s0389 Kaladp0031s0046 Kaladp0068s0083 Kaladp0036s0036 Kaladp0016s0345 Kaladp0022s0152 Kaladp0047s0071 Kaladp0055s0198 Kaladp0024s0851 Kaladp0062s0212 Kaladp0034s0147 Kaladp1260s0003 Kaladp0037s0364 Kaladp0964s0021 Kaladp0031s0172 Kaladp0012s0037 Kaladp0060s0474 Kaladp0822s0021 Kaladp0071s0429 Kaladp0081s0014 Kaladp0003s0145 Kaladp0043s0298 Kaladp0039s0339
Kaladp0040s0487 Kaladp0016s0233 Kaladp0047s0279 Kaladp0061s0113 Kaladp0921s0007 Kaladp0048s0919 Kaladp0024s0543 Kaladp0021s0096 Kaladp0055s0446 Kaladp0045s0501 Kaladp0100s0069 Kaladp0872s0018 Kaladp0024s0302 Kaladp0073s0068 Kaladp0095s0294 Kaladp0058s0569 Kaladp0045s0316 Kaladp0003s0023 Kaladp0048s0350 Kaladp0011s1246 Kaladp0002s0053 Kaladp0010s0128 Kaladp0822s0009 Kaladp0152s0006 Kaladp0515s0125
Kaladp0579s0001 Kaladp0048s0184 Kaladp0055s0346 Kaladp0024s0883 Kaladp0006s0002 Kaladp0057s0094 Kaladp0039s0274 Kaladp0011s1166 Kaladp0515s0105 Kaladp0996s0011 Kaladp0011s1036 Kaladp0081s0223 Kaladp0032s0265 Kaladp0062s0074 Kaladp0048s0362 Kaladp0045s0358 Kaladp0039s0406 Kaladp0096s0028 Kaladp0076s0379 Kaladp0020s0199 Kaladp0086s0031 Kaladp0033s0055 Kaladp0037s0465 Kaladp0442s0024 Kaladp0094s0035
Kaladp0081s0058 Kaladp0316s0001 Kaladp0076s0068 Kaladp0102s0162 Kaladp0076s0372 Kaladp0087s0065 Kaladp0024s0419 Kaladp0053s0435 Kaladp0089s0049 Kaladp0090s0026 Kaladp0082s0147 Kaladp0964s0001 Kaladp0090s0068 Kaladp0006s0108 Kaladp0550s0022 Kaladp0054s0004 Kaladp0008s0133 Kaladp0094s0083 Kaladp0011s0056 Kaladp0099s0138 Kaladp0322s0001 Kaladp0052s0004 Kaladp0100s0111 Kaladp0069s0053 Kaladp0048s0080
Kaladp0008s0220 Kaladp0674s0125 Kaladp0046s0304 Kaladp0011s1187 Kaladp0016s0374 Kaladp0053s0142 Kaladp0094s0135 Kaladp0039s0114 Kaladp0103s0025 Kaladp0032s0394 Kaladp0002s0125 Kaladp0515s0017 Kaladp0012s0039 Kaladp0098s0086 Kaladp0011s1266 Kaladp0048s0912 Kaladp0048s0087 Kaladp0552s0002 Kaladp0018s0164 Kaladp0101s0035 Kaladp0767s0001 Kaladp0101s0109 Kaladp0006s0033 Kaladp0071s0340 Kaladp0292s0013
Kaladp0039s0213 Kaladp0186s0001 Kaladp0137s0001 Kaladp0057s0139 Kaladp0058s0473 Kaladp0024s0322 Kaladp0053s0485 Kaladp0039s0591 Kaladp0089s0019 Kaladp0071s0038 Kaladp0037s0206 Kaladp0045s0156 Kaladp0038s0134 Kaladp0158s0010 Kaladp0734s0008 Kaladp0080s0074 Kaladp0037s0388 Kaladp0006s0051 Kaladp0008s0632 Kaladp0079s0119 Kaladp0010s0027 Kaladp0472s0021 Kaladp0045s0450 Kaladp0131s0011 Kaladp0042s0392
Kaladp0863s0009 Kaladp0040s0200 Kaladp0039s0438 Kaladp0108s0011 Kaladp0496s0003 Kaladp0011s0692 Kaladp0102s0080 Kaladp0066s0092 Kaladp0062s0192 Kaladp0037s0508 Kaladp0068s0162 Kaladp0011s0519 Kaladp0092s0095 Kaladp0046s0082 Kaladp0867s0044 Kaladp0046s0302 Kaladp0076s0055 Kaladp0442s0031 Kaladp0024s0860 Kaladp0039s0071 Kaladp0055s0507 Kaladp0064s0031 Kaladp0053s0333 Kaladp0038s0050 Kaladp0026s0008
Kaladp0011s0668 Kaladp0024s0623 Kaladp0002s0037 Kaladp0954s0001 Kaladp0062s0183 Kaladp0067s0279 Kaladp0630s0006 Kaladp0809s0122 Kaladp0016s0061 Kaladp0071s0040 Kaladp0069s0107 Kaladp0662s0001 Kaladp0033s0097 Kaladp0020s0110 Kaladp0043s0139 Kaladp0084s0067 Kaladp0006s0110 Kaladp0091s0021 Kaladp0096s0126 Kaladp0033s0273 Kaladp0024s0733 Kaladp0693s0005 Kaladp0001s0313 Kaladp1016s0008 Kaladp0926s0014
Kaladp0043s0207 Kaladp0022s0028 Kaladp0055s0181 Kaladp0032s0169 Kaladp0057s0092 Kaladp0043s0201 Kaladp0071s0193 Kaladp0037s0161 Kaladp0024s0591 Kaladp0059s0270 Kaladp0098s0243 Kaladp0013s0002 Kaladp0095s0098 Kaladp0095s0280 Kaladp0011s1080 Kaladp0032s0444 Kaladp0049s0060 Kaladp0040s0206 Kaladp0080s0096 Kaladp0045s0089 Kaladp0055s0298 Kaladp0058s0002 Kaladp0010s0182 Kaladp0048s0445 Kaladp0772s0001
Kaladp0060s0355 Kaladp0011s0133 Kaladp0061s0093 Kaladp0073s0046 Kaladp0035s0062 Kaladp0033s0079 Kaladp0442s0027 Kaladp0072s0073 Kaladp0029s0088 Kaladp0020s0139 Kaladp0045s0483 Kaladp0016s0351 Kaladp0024s0290 Kaladp0046s0070 Kaladp0066s0089 Kaladp0046s0262 Kaladp0020s0204 Kaladp0091s0044 Kaladp0058s0570 Kaladp0083s0027 Kaladp0102s0148 Kaladp0099s0095 Kaladp0427s0003 Kaladp0630s0004 Kaladp0058s0612
Kaladp0094s0112 Kaladp0024s0502 Kaladp0071s0182 Kaladp0090s0036 Kaladp0039s0708 Kaladp0031s0033 Kaladp0018s0207 Kaladp0039s0525 Kaladp1244s0003 Kaladp0067s0289 Kaladp0071s0424 Kaladp0036s0029 Kaladp0080s0098 Kaladp0053s0657 Kaladp0024s0506 Kaladp0085s0138 Kaladp0376s0002 Kaladp0045s0013 Kaladp0073s0007 Kaladp0088s0046 Kaladp0076s0015 Kaladp0091s0152 Kaladp0094s0132 Kaladp0008s0730 Kaladp0053s0366
Kaladp0003s0046 Kaladp0036s0065 Kaladp1207s0005 Kaladp0033s0213 Kaladp0076s0425 Kaladp0006s0124 Kaladp0068s0032 Kaladp0666s0037 Kaladp1324s0039 Kaladp0047s0179 Kaladp0095s0793 Kaladp0016s0323 Kaladp0032s0325 Kaladp0092s0168 Kaladp0095s0759 Kaladp0042s0265 Kaladp0019s0121 Kaladp0048s0798 Kaladp0056s0040 Kaladp0093s0017 Kaladp0101s0020 Kaladp0001s0131 Kaladp0049s0067 Kaladp0040s0468 Kaladp0055s0379
Kaladp0080s0083 Kaladp0039s0155 Kaladp0168s0005 Kaladp1228s0013 Kaladp0058s0604 Kaladp0024s0024 Kaladp0032s0035 Kaladp0074s0018 Kaladp0029s0063 Kaladp0964s0004 Kaladp0091s0151 Kaladp0037s0150 Kaladp0008s0195 Kaladp0043s0149 Kaladp0036s0258 Kaladp0024s0191 Kaladp0748s0039 Kaladp0047s0207 Kaladp0099s0054 Kaladp0026s0158 Kaladp0039s0558 Kaladp0070s0048 Kaladp0039s0247 Kaladp0020s0126 Kaladp0050s0290
Kaladp0037s0081 Kaladp0095s0248 Kaladp0098s0071 Kaladp0772s0002 Kaladp0024s0919 Kaladp0050s0071 Kaladp0073s0083 Kaladp0671s0022 Kaladp0033s0161 Kaladp0071s0117 Kaladp0039s0040 Kaladp0024s0929 Kaladp0053s0470 Kaladp0018s0086 Kaladp0023s0027 Kaladp0075s0033 Kaladp0666s0046 Kaladp1129s0053 Kaladp0087s0199 Kaladp0098s0188 Kaladp0059s0071 Kaladp0011s0959 Kaladp0091s0017 Kaladp0095s0151 Kaladp0061s0147
Kaladp0058s0092 Kaladp0050s0346 Kaladp0060s0246 Kaladp0040s0052 Kaladp0056s0060 Kaladp0065s0054 Kaladp0011s0689 Kaladp0013s0020 Kaladp0809s0113 Kaladp0053s0263 Kaladp0011s0291 Kaladp0589s0002 Kaladp0015s0071 Kaladp0087s0113 Kaladp0039s0249 Kaladp0008s0395 Kaladp0069s0079 Kaladp0058s0260 Kaladp0069s0090 Kaladp0053s0558 Kaladp0674s0126 Kaladp0029s0068 Kaladp0095s0616 Kaladp0049s0071 Kaladp0075s0014
Kaladp0040s0667 Kaladp0102s0149 Kaladp0003s0090 Kaladp0010s0113 Kaladp0024s0487 Kaladp0351s0003 Kaladp0001s0145 Kaladp0011s0642 Kaladp0071s0313 Kaladp0067s0063 Kaladp0055s0103 Kaladp0045s0008 Kaladp0098s0064 Kaladp0032s0268 Kaladp0032s0213 Kaladp0079s0059 Kaladp0091s0028 Kaladp0545s0001 Kaladp0037s0179 Kaladp0011s0558 Kaladp0067s0126 Kaladp0053s0248 Kaladp0015s0208 Kaladp0040s0716 Kaladp0138s0001
Kaladp0046s0335 Kaladp0037s0057 Kaladp0094s0148 Kaladp0018s0173 Kaladp0001s0089 Kaladp0047s0233 Kaladp0033s0294 Kaladp0010s0187 Kaladp0091s0008 Kaladp0972s0006 Kaladp0671s0024 Kaladp0110s0009 Kaladp0011s0593 Kaladp1222s0047 Kaladp0053s0491 Kaladp0006s0014 Kaladp0080s0076 Kaladp0018s0235 Kaladp0003s0129 Kaladp0666s0027 Kaladp0059s0327 Kaladp0839s0005 Kaladp0049s0038 Kaladp0020s0216 Kaladp0098s0250
Kaladp0095s0493 Kaladp0073s0125 Kaladp0084s0025 Kaladp0093s0001 Kaladp0005s0046 Kaladp0037s0155 Kaladp0008s0309 Kaladp0001s0181 Kaladp0060s0284 Kaladp0081s0012 Kaladp0054s0035 Kaladp0069s0087 Kaladp0031s0048 Kaladp0008s0365 Kaladp0088s0017 Kaladp0271s0002 Kaladp0488s0029 Kaladp0867s0009 Kaladp0047s0056 Kaladp0101s0313 Kaladp0048s0334 Kaladp0095s0510 Kaladp0062s0191 Kaladp0008s0512 Kaladp0045s0084
Kaladp0011s0933 Kaladp0515s0128 Kaladp0809s0093 Kaladp0008s0316 Kaladp0035s0028 Kaladp0011s1339 Kaladp1222s0001 Kaladp0071s0146 Kaladp0020s0025 Kaladp0088s0056 Kaladp0042s0233 Kaladp0068s0282 Kaladp0080s0038 Kaladp0040s0008 Kaladp0095s0247 Kaladp0048s0059 Kaladp0039s0167 Kaladp0018s0174 Kaladp0033s0242 Kaladp0031s0016 Kaladp1129s0022 Kaladp0055s0328 Kaladp0034s0036 Kaladp0045s0058 Kaladp0022s0097
Kaladp0024s0013 Kaladp0055s0514 Kaladp0024s0830 Kaladp0093s0061 Kaladp0048s0572 Kaladp0008s0070 Kaladp0871s0003 Kaladp0046s0303 Kaladp0011s0189 Kaladp0011s0721 Kaladp0070s0019 Kaladp0093s0167 Kaladp1295s0011 Kaladp0101s0204 Kaladp0472s0013 Kaladp0099s0097 Kaladp0048s0320 Kaladp0047s0180 Kaladp0046s0306 Kaladp0071s0386 Kaladp0011s0551 Kaladp0061s0181 Kaladp0011s0927 Kaladp0058s0571 Kaladp0024s0895
Kaladp1319s0030 Kaladp0037s0406 Kaladp1183s0008 Kaladp0053s0277 Kaladp0047s0030 Kaladp0008s0061 Kaladp0024s0187 Kaladp0099s0009 Kaladp0073s0017 Kaladp0050s0204 Kaladp0055s0179 Kaladp0292s0011 Kaladp0024s0418 Kaladp0066s0095 Kaladp0082s0073 Kaladp0020s0177 Kaladp0011s0121 Kaladp0076s0036 Kaladp0056s0127 Kaladp0011s0008 Kaladp0008s0199 Kaladp0060s0387 Kaladp0046s0207 Kaladp1262s0008 Kaladp0728s0002
Kaladp0021s0092 Kaladp0809s0032 Kaladp0002s0084 Kaladp0043s0200 Kaladp0024s0162 Kaladp0034s0237 Kaladp0053s0701 Kaladp0053s0492 Kaladp0032s0454 Kaladp0037s0358 Kaladp0022s0022 Kaladp0043s0078 Kaladp0050s0121 Kaladp0076s0216 Kaladp0024s0829 Kaladp0056s0107 Kaladp0059s0132 Kaladp0076s0360 Kaladp0046s0245 Kaladp0028s0010 Kaladp0098s0275 Kaladp0002s0044 Kaladp0068s0019 Kaladp0073s0091 Kaladp0354s0001
Kaladp0033s0144 Kaladp0099s0010 Kaladp0172s0011 Kaladp0053s0441 Kaladp0090s0034 Kaladp0037s0354 Kaladp0038s0089 Kaladp0018s0185 Kaladp0047s0138 Kaladp0055s0104 Kaladp0055s0373 Kaladp0574s0003 Kaladp0016s0025 Kaladp0067s0230 Kaladp0048s0654 Kaladp0095s0043 Kaladp0026s0090 Kaladp0026s0164 Kaladp0043s0248 Kaladp1235s0001 Kaladp0023s0074 Kaladp0085s0135 Kaladp0039s0482 Kaladp0441s0002 Kaladp1129s0024
Kaladp0054s0040 Kaladp0055s0452 Kaladp0085s0112 Kaladp0062s0054

Regulon: Kaladp0089s0098 targets
